Arginine and proline metabolism - Desulfomonile tiedjei
KEGG pathway dti00330
Organism: Desulfomonile tiedjei (Prokaryotes > Bacteria > Thermodesulfobacteriota > Desulfomonile)
The steps and any description are KEGG's general ones. This genome's genes are matched to them by orthology.
Class: Metabolism > Amino acid metabolism

Polyamine biosynthesis, arginine => agmatine => putrescine => spermidine (module M00133, complete in this genome)
(1) L-Arginine => Agmatine. L-Arginine <=> Agmatine + CO2 (R00566, EC 4.1.1.19). Catalysed by arginine decarboxylase: Desti_3862.
(2) Agmatine => Putrescine. Agmatine + H2O <=> Putrescine + Urea (R01157, EC 3.5.3.11). Catalysed by agmatinase: Desti_3884.
(3) New starting compound: S-Adenosyl-L-methionine => S-Adenosylmethioninamine. S-Adenosyl-L-methionine + H+ <=> S-Adenosylmethioninamine + CO2 (R00178, EC 4.1.1.50). Catalysed by S-adenosylmethionine decarboxylase: Desti_3593.
(4) S-Adenosylmethioninamine + Putrescine => Spermidine. S-Adenosylmethioninamine + Putrescine <=> 5'-Methylthioadenosine + Spermidine (R01920, EC 2.5.1.16). Catalysed by spermidine synthase: Desti_1565, Desti_3861.

Proline biosynthesis, glutamate => proline (module M00015, complete in this genome)
(1) L-Glutamate => L-Glutamyl 5-phosphate. ATP + L-Glutamate <=> ADP + L-Glutamyl 5-phosphate (R00239, EC 2.7.2.11). Catalysed by glutamate 5-kinase: Desti_0405.
(2) L-Glutamyl 5-phosphate => L-Glutamate 5-semialdehyde. L-Glutamate 5-semialdehyde + Orthophosphate + NADP+ <=> L-Glutamyl 5-phosphate + NADPH + H+ (R03313, EC 1.2.1.41). Catalysed by glutamate-5-semialdehyde dehydrogenase: Desti_1097.
(3) L-Glutamate 5-semialdehyde <=> (S)-1-Pyrroline-5-carboxylate. L-Glutamate 5-semialdehyde <=> (S)-1-Pyrroline-5-carboxylate + H2O (R03314). Non-enzymatic.
(4) (S)-1-Pyrroline-5-carboxylate <=> L-Proline. L-Proline + NADP+ <=> (S)-1-Pyrroline-5-carboxylate + NADPH + H+ (R01251, EC 1.5.1.2). Catalysed by pyrroline-5-carboxylate reductase: Desti_1571.

Proline degradation, proline => glutamate (module M00970, complete in this genome)
(1) L-Proline => (S)-1-Pyrroline-5-carboxylate. L-Proline + Quinone <=> (S)-1-Pyrroline-5-carboxylate + Hydroquinone (R01253, EC 1.5.5.2). Catalysed by RHH-type transcriptional regulator, proline utilization regulon repressor / proline dehydrogenase / delta 1-pyrroline-5-carboxylate dehydrogenase: Desti_1303.
(2) (S)-1-Pyrroline-5-carboxylate <=> L-Glutamate 5-semialdehyde. L-Glutamate 5-semialdehyde <=> (S)-1-Pyrroline-5-carboxylate + H2O (R03314). Non-enzymatic.
(3) L-Glutamate 5-semialdehyde => L-Glutamate. L-Glutamate 5-semialdehyde + NADP+ + H2O <=> L-Glutamate + NADPH + H+ (R13148, EC 1.2.1.88). Catalysed by RHH-type transcriptional regulator, proline utilization regulon repressor / proline dehydrogenase / delta 1-pyrroline-5-carboxylate dehydrogenase: Desti_1303.

Arginine succinyltransferase pathway, arginine => glutamate (module M00879, partly present)
(1) L-Arginine => N2-Succinyl-L-arginine. Succinyl-CoA + L-Arginine <=> CoA + N2-Succinyl-L-arginine (R00832, EC 2.3.1.109). Catalysed by arginine N-succinyltransferase: Desti_1072.
(2) N2-Succinyl-L-arginine => N2-Succinyl-L-ornithine. N2-Succinyl-L-arginine + 2 H2O <=> N2-Succinyl-L-ornithine + CO2 + 2 Ammonia (R04189, EC 3.5.3.23). Catalysed by succinylarginine dihydrolase: Desti_2798.
(3) N2-Succinyl-L-ornithine => N-Succinyl-L-glutamate 5-semialdehyde. Reaction R04217. No gene is listed for this step.
(4) N-Succinyl-L-glutamate 5-semialdehyde => N-Succinyl-L-glutamate. N-Succinyl-L-glutamate 5-semialdehyde + NAD+ + H2O <=> N-Succinyl-L-glutamate + NADH + H+ (R05049, EC 1.2.1.71). Catalysed by succinylglutamic semialdehyde dehydrogenase: Desti_1073.
(5) N-Succinyl-L-glutamate => L-Glutamate. Reaction R00411. No gene is listed for this step.

Further reactions
  (S)-1-Pyrroline-5-carboxylate <=> L-Proline. L-Proline + NAD+ <=> (S)-1-Pyrroline-5-carboxylate + NADH + H+ (R01248, EC 1.5.1.2). Catalysed by pyrroline-5-carboxylate reductase: Desti_1571.
  N-Methylhydantoin <=> N-Carbamoylsarcosine. ATP + N-Methylhydantoin + 2 H2O <=> ADP + Orthophosphate + N-Carbamoylsarcosine (R03187, EC 3.5.2.14). Catalysed by N-methylhydantoinase A: Desti_1834; N-methylhydantoinase B: Desti_1835.
  L-Glutamate 5-semialdehyde => L-Glutamate. L-Glutamate 5-semialdehyde + NAD+ + H2O <=> L-Glutamate + NADH + H+ (R00245, EC 1.2.1.88). Catalysed by RHH-type transcriptional regulator, proline utilization regulon repressor / proline dehydrogenase / delta 1-pyrroline-5-carboxylate dehydrogenase: Desti_1303.
  (S)-1-Pyrroline-5-carboxylate => L-Glutamate. (S)-1-Pyrroline-5-carboxylate + NAD+ + 2 H2O <=> L-Glutamate + NADH + H+ (R00707, EC 1.2.1.88). Catalysed by RHH-type transcriptional regulator, proline utilization regulon repressor / proline dehydrogenase / delta 1-pyrroline-5-carboxylate dehydrogenase: Desti_1303.
  L-1-Pyrroline-3-hydroxy-5-carboxylate => Hydroxyproline. Hydroxyproline + NAD+ <=> L-1-Pyrroline-3-hydroxy-5-carboxylate + NADH + H+ (R03291, EC 1.5.1.2). Catalysed by pyrroline-5-carboxylate reductase: Desti_1571.
  L-1-Pyrroline-3-hydroxy-5-carboxylate => Hydroxyproline. Hydroxyproline + NADP+ <=> L-1-Pyrroline-3-hydroxy-5-carboxylate + NADPH + H+ (R03293, EC 1.5.1.2). Catalysed by pyrroline-5-carboxylate reductase: Desti_1571.
  L-4-Hydroxyglutamate semialdehyde => L-erythro-4-Hydroxyglutamate. L-erythro-4-Hydroxyglutamate + NADH + H+ <=> L-4-Hydroxyglutamate semialdehyde + NAD+ + H2O (R05051, EC 1.2.1.88). Catalysed by RHH-type transcriptional regulator, proline utilization regulon repressor / proline dehydrogenase / delta 1-pyrroline-5-carboxylate dehydrogenase: Desti_1303.
  L-erythro-4-Hydroxyglutamate => (4R)-4-Hydroxy-2-oxoglutarate. L-erythro-4-Hydroxyglutamate + 2-Oxoglutarate <=> (4R)-4-Hydroxy-2-oxoglutarate + L-Glutamate (R05052, EC 2.6.1.1). Catalysed by aspartate aminotransferase: Desti_3628; aspartate aminotransferase: Desti_3051.
  L-1-Pyrroline-3-hydroxy-5-carboxylate => L-erythro-4-Hydroxyglutamate. L-1-Pyrroline-3-hydroxy-5-carboxylate + NAD+ + 2 H2O <=> L-erythro-4-Hydroxyglutamate + NADH + H+ (R04444, EC 1.2.1.88). Catalysed by RHH-type transcriptional regulator, proline utilization regulon repressor / proline dehydrogenase / delta 1-pyrroline-5-carboxylate dehydrogenase: Desti_1303.
  L-1-Pyrroline-3-hydroxy-5-carboxylate => L-erythro-4-Hydroxyglutamate. L-1-Pyrroline-3-hydroxy-5-carboxylate + NADP+ + 2 H2O <=> L-erythro-4-Hydroxyglutamate + NADPH + H+ (R04445, EC 1.2.1.88). Catalysed by RHH-type transcriptional regulator, proline utilization regulon repressor / proline dehydrogenase / delta 1-pyrroline-5-carboxylate dehydrogenase: Desti_1303.
  D-Proline => 5-Aminopentanoate. 5-Aminopentanoate <=> D-Proline (R02825, EC 1.21.4.1). Catalysed by D-proline reductase (dithiol) PrdB: Desti_3193.

Other genes on the map
  Desti_2026: putative spermidine synthase with an N-terminal membrane domain
  Desti_5503: putative spermidine synthase with an N-terminal membrane domain

Modules complete in this genome
  Polyamine biosynthesis, arginine => agmatine => putrescine => spermidine (M00133)
  Proline biosynthesis, glutamate => proline (M00015)
  Proline degradation, proline => glutamate (M00970)
